Lipid A biosynthesis in Eleftheria terrae P9846-PB

Genome GCF_030419005.1 (Betaproteobacteria); 9 of 9 orthologous groups present.

- LpxA, Acyl-[acyl carrier protein]--UDP-N-acetylglucosamine O-acyltransferase (COG1043; EC 2.3.1.129): N7L95_RS04460 (WP_301258616.1, 262 aa)
- LpxC, UDP-3-O-acyl-N-acetylglucosamine deacetylase (COG0774; EC 3.5.1.108): N7L95_RS20295 (WP_301257060.1, 311 aa)
- LpxD, UDP-3-O-[3-hydroxymyristoyl] glucosamine N-acyltransferase (COG1044; EC 2.3.1.191): N7L95_RS04470 (WP_301258618.1, 343 aa)
- LpxB, Lipid A disaccharide synthetase (COG0763; EC 2.4.1.182): N7L95_RS04455 (WP_301258615.1, 380 aa)
- LpxK, Tetraacyldisaccharide-1-P 4'-kinase (Lipid A 4'-kinase) (COG1663; EC 2.7.1.130): N7L95_RS24185 (WP_301257792.1, 338 aa)
- KdsA, 3-deoxy-D-manno-octulosonic acid (KDO) 8-phosphate synthase (COG2877; EC 2.5.1.55): N7L95_RS06280 (WP_301258962.1, 284 aa)
- KdsB, CMP-2-keto-3-deoxyoctulosonic acid synthetase (COG1212; EC 2.7.7.38): N7L95_RS24175 (WP_301257790.1, 254 aa)
- KdtA, 3-deoxy-D-manno-octulosonic-acid transferase (COG1519; EC 2.4.99.12;EC 2.4.99.13): N7L95_RS22715 (WP_301260215.1, 419 aa)
- LpxP, Palmitoleoyl-ACP: Kdo2-lipid-IV acyltransferase (COG1560; EC 2.3.1.242): N7L95_RS19195 (WP_301256857.1, 292 aa), N7L95_RS19200 (WP_301256858.1, 291 aa)
